Pathway: Thiamine metabolism - Candidatus Sulfurimonas baltica
KEGG pathway sbal00730
Organism: Candidatus Sulfurimonas baltica (Prokaryotes > Bacteria > Campylobacterota > Sulfurimonas)
Derived from the reference map by orthology, which does not show that the pathway is active here.
Class: Metabolism > Metabolism of cofactors and vitamins

[Thiamine biosynthesis, archaea, AIR (+ NAD+) => TMP/TPP (module M00896, partly present)]
1. Glycine + NAD+ => ADP-5-ethyl-4-methylthiazole-2-carboxylate. Reaction R12026. No gene is listed for this step.
2. ADP-5-ethyl-4-methylthiazole-2-carboxylate => 2-(2-Carboxy-4-methylthiazol-5-yl)ethyl phosphate. Reaction R10711. No gene is listed for this step.
3. New starting compound: Aminoimidazole ribotide => 4-Amino-2-methyl-5-(phosphooxymethyl)pyrimidine. Aminoimidazole ribotide + S-Adenosyl-L-methionine <=> 4-Amino-2-methyl-5-(phosphooxymethyl)pyrimidine + 5'-Deoxyadenosine + L-Methionine + Formate + CO (R03472, EC 4.1.99.17). Catalysed by phosphomethylpyrimidine synthase: thiC (HUE88_02900).
4. 4-Amino-2-methyl-5-(phosphooxymethyl)pyrimidine => 4-Amino-5-hydroxymethyl-2-methylpyrimidine diphosphate. Reaction R04509. No gene is listed for this step.
5. 4-Amino-5-hydroxymethyl-2-methylpyrimidine diphosphate + 2-(2-Carboxy-4-methylthiazol-5-yl)ethyl phosphate => Thiamin monophosphate. 4-Amino-5-hydroxymethyl-2-methylpyrimidine diphosphate + 2-(2-Carboxy-4-methylthiazol-5-yl)ethyl phosphate <=> Thiamin monophosphate + Diphosphate + CO2 (R10712, EC 2.5.1.3). Catalysed by thiamine-phosphate pyrophosphorylase: HUE88_05350, HUE88_07015.
6. Thiamin monophosphate => Thiamin diphosphate. ATP + Thiamin monophosphate <=> ADP + Thiamin diphosphate (R00617, EC 2.7.4.16). Catalysed by thiamine-monophosphate kinase: HUE88_05190.

[Further reactions]
* 1-Deoxy-D-xylulose 5-phosphate + Iminoglycine + Thiocarboxy-[sulfur-carrier protein] => 2-[(2R,5Z)-2-Carboxy-4-methylthiazol-5(2H)-ylidene]ethyl phosphate. 1-Deoxy-D-xylulose 5-phosphate + Iminoglycine + Thiocarboxy-[sulfur-carrier protein] <=> 2-[(2R,5Z)-2-Carboxy-4-methylthiazol-5(2H)-ylidene]ethyl phosphate + Sulfur-carrier protein + 2 H2O (R10247, EC 2.8.1.10). Catalysed by thiazole synthase: HUE88_13030.
* 4-Amino-5-hydroxymethyl-2-methylpyrimidine diphosphate + 4-Methyl-5-(2-phosphooxyethyl)thiazole => Thiamin monophosphate. 4-Amino-5-hydroxymethyl-2-methylpyrimidine diphosphate + 4-Methyl-5-(2-phosphooxyethyl)thiazole <=> Diphosphate + Thiamin monophosphate (R03223, EC 2.5.1.3). Catalysed by thiamine-phosphate pyrophosphorylase: HUE88_05350, HUE88_07015.
* Thiamin diphosphate => Thiamin triphosphate. Thiamin diphosphate + ADP <=> Thiamin triphosphate + AMP (R11319, EC 2.7.4.3). Catalysed by adenylate kinase: HUE88_06570, adk (HUE88_06575).
* D-Glyceraldehyde 3-phosphate + Pyruvate => 1-Deoxy-D-xylulose 5-phosphate. Pyruvate + D-Glyceraldehyde 3-phosphate <=> 1-Deoxy-D-xylulose 5-phosphate + CO2 (R05636, EC 2.2.1.7). Catalysed by 1-deoxy-D-xylulose-5-phosphate synthase: HUE88_10600.
* [Enzyme]-cysteine + L-Cysteine => [Enzyme]-S-sulfanylcysteine. [Enzyme]-cysteine + L-Cysteine <=> [Enzyme]-S-sulfanylcysteine + L-Alanine (R07460, EC 2.8.1.7). Catalysed by cysteine desulfurase: HUE88_08180, nifS (HUE88_13260).
